# Lipid metabolism > glycerolipid biosynthesis > cardiolipin

Organism: Allium sativum
Source: MapMan bin assignment (PLAZA 5.0)

Lipid metabolism > glycerolipid biosynthesis > cardiolipin > cardiolipin synthase (2):
Asa2G00481, Asa5G05892

Lipid metabolism > glycerolipid biosynthesis > cardiolipin > cardiolipin deacylase (2):
- Asa5G03287
- Asa7G03204

Identifier: 5.2.8
Parent bin: Lipid metabolism > glycerolipid biosynthesis
Child terms with annotated genes: Lipid metabolism > glycerolipid biosynthesis > cardiolipin > cardiolipin synthase (2); Lipid metabolism > glycerolipid biosynthesis > cardiolipin > cardiolipin deacylase (2)
